Organism: Rattus norvegicus (translated from human by orthology)

Regulation collected from pathway and interaction resources:
Akt1 (RAC-alpha serine/threonine-protein kinase) inhibits [this gene product] [ACSN, HINT, HPRD, HPRD-phos, InnateDB, Kinexus, NCI-PID, PhosphoPoint, PhosphoSite, REACH, Reactome, SIGNOR, SPIKE, Sparser, dbPTM, iPTMnet, phosphoELM; PMID 10722653, 10949026, 11274345, 11715018, 11756412, 11923280, 12408816, 15169778, 15808505, 16697215, 17052453, 17277771, 17461779, 17517883, 17680028, 18000759, 18372248, 18570873, 18636226, 19143635, 19151919, 19568798, 19720745, 20138985, 20214616, 20398329, 20832730, 21157483, 9812896, 12524439, 17386266, 34941261, 14973226, 18669648, 19413330, 19651622, 20068231, 17081983, 11352916, 12820960, 12869586, 17329361, 17510057, 19446321, 23415227, 19690332]
Mtor inhibits [this gene product] [HINT, HPRD, InnateDB, PhosphoSite, REACH, SIGNOR, SPIKE, Sparser, Wang, iPTMnet, phosphoELM; PMID 17277771, 17517883, 17604271, 18030348, 18570873, 19114562, 19446321, 23953116, 29236692, 31601764, 35271311, 17386266, 26876939, 18372248, 28978182]
Rheb activates [this gene product] [ACSN, NCI-PID, Wang; PMID 16636147, 17604271, 18466115, 19143635, 12820960, 12869586, 17277771, 17386266, 17510057, 19446321]
Tsc2 inhibits [this gene product] [ACSN; PMID 14551205, 16636147, 17604271, 17680028, 17693255, 20146692]
Akt3 inhibits [this gene product] [ACSN, KEGG, Reactome, SPIKE; PMID 17277771, 17517883, 18372248, 17440074]
Pim1 (Serine/threonine-protein kinase pim-1) acts on [this gene product] [InnateDB, REACH, Sparser, iPTMnet; PMID 19276681, 20352231, 27604488, 28978182]
Dyrk3 (Dual specificity tyrosine-phosphorylation-regulated kinase 3) inhibits [this gene product] [HPRD, PhosphoSite, REACH, SIGNOR, Sparser, iPTMnet, phosphoELM; PMID 23415227]
Signalling regulators without a cited paper, each acts on [this gene product]: Pdk1 [HPRD, PhosphoSite, phosphoELM]
Signalling regulators without a cited paper, each activates [this gene product]: Prkaca [KEGG]
Signalling regulators without a cited paper, each inhibits [this gene product]: RragB, Rraga, Rragc, Rragd [Wang]
A6HC66 regulates transcription of [this gene product] [HTRIdb; PMID 19828020]
Foxp3 regulates transcription of [this gene product] [HTRIdb; PMID 20554955]
Binding partners, no direction known: A0A0G2K2B8 [HINT, IntAct; PMID 12524439, 33961781, 35271311, 36931259]; [this gene product] [HINT, Lit-BM-17; PMID 26578655]; Eif6 [HPRD, SPIKE; PMID 16169070]; Mlst8 [HINT, Wang; PMID 29236692]; Tcea2 [HPRD, InnateDB, SPIKE; PMID 16169070]; Ywhab [HINT, IntAct; PMID 18372248, 24255178, 33961781, 36931259]; Ywhag [HINT, HPRD; PMID 33961781, 35271311, 36931259, 15324660]; Ywhaz [HINT, InnateDB, SPIKE; PMID 15161933, 35271311]

Target: Akt1s1
Identifier: A0A8I5ZRQ9